# Chromatin organisation > post-translational histone modification > histone methylation > lysine methylation > histone H3K36 methylation

Organism: Lotus japonicus
Source: MapMan bin assignment (MapMan store resource 543)

Chromatin organisation > post-translational histone modification > histone methylation > lysine methylation > histone H3K36 methylation > histone H3K36 methyltransferase (SDG8) (1):
lotjagi1g1v0267000

Chromatin organisation > post-translational histone modification > histone methylation > lysine methylation > histone H3K36 methylation > histone H3K36 methylation reader (EML) (5):
lotjagi3g1v0057000, lotjagi3g1v0125800, lotjagi3g1v0126000, lotjagi5g1v0141300, lotjagi6g1v0214400

Identifier: 12.3.1.1.9
Parent bin: Chromatin organisation > post-translational histone modification > histone methylation > lysine methylation
Child terms with annotated genes: Chromatin organisation > post-translational histone modification > histone methylation > lysine methylation > histone H3K36 methylation > histone H3K36 methyltransferase (SDG8) (1); Chromatin organisation > post-translational histone modification > histone methylation > lysine methylation > histone H3K36 methylation > histone H3K36 methylation reader (EML) (5)
